A KEGG organism pathway
Organism: Mesitornis unicolor (brown roatelo) (Eukaryotes > Animals > Birds > other Neoaves)
The steps and any description are KEGG's general ones. This genome's genes are matched to them by orthology.

Reactions:
- Riboflavin => FMN. ATP + Riboflavin <=> ADP + FMN (R00549, EC 2.7.1.26). Catalysed by riboflavin kinase: 104534925, 104537837.
- FMN => Riboflavin. FMN + H2O <=> Riboflavin + Orthophosphate (R00548, EC 3.1.3.2). Catalysed by low molecular weight phosphotyrosine protein phosphatase: ACP1 (104534755); lysosomal acid phosphatase: 104535089.
- FAD => FMN. FAD + H2O <=> AMP + FMN (R00160, EC 3.6.1.9). Catalysed by ectonucleotide pyrophosphatase/phosphodiesterase family member 1/3: 104542007, ENPP3 (104548325).

The pathway described above: Riboflavin metabolism - Mesitornis unicolor (brown roatelo)
KEGG pathway mui00740
Class: Metabolism > Metabolism of cofactors and vitamins
